One subsystem of EMBL GEMs Colwellia marinimaniae MTCD1, a genome-scale metabolic model of Colwellia marinimaniae MTCD1: 98 reactions and 60 genes.
The model file names no subsystems; reactions are grouped by the subsystem or pathway that their identifiers have in BiGG, VMH, KEGG or MetaCyc, so a group may be only a fragment of its pathway.

reaction | equation | compartment | EC | gene rule | PMID
Adenylate kinase | AMP + ATP <=> 2 ADP | cytosol | 2.7.4.3 | WP_057181827.1 | -
Adentylate kinase (GTP) | AMP + GTP <=> ADP + GDP | cytosol | 2.7.4.4 | WP_057181827.1 | -
Adenylate cyclase | ATP => CAMP + Diphosphate | cytosol | 4.6.1.1 | WP_057179251.1 or WP_082606522.1 | -
3',5'-cyclic-nucleotide phosphodiesterase | CAMP + H2O => AMP + H+ | cytosol | 3.1.4.53 | WP_057180005.1 or WP_057182370.1 | -
Ap4A synthetase | 2 ATP + H+ => P1,P4-Bis(5'-adenosyl) tetraphosphate + Diphosphate | cytosol | 2.7.7 | WP_057181893.1 | -
Ap4A hydrolase | P1,P4-Bis(5'-adenosyl) tetraphosphate + H2O => 2 ADP + 2 H+ | cytosol | 3.6.1.41 | WP_057182574.1 | -
ATP amine hydrolysis (spontaneous) | ATP + H+ + H2O => ITP + Ammonium | cytosol | 3.5.4.18 | none (spontaneous) | -
Adentylate kinase (ITP) | AMP + ITP <=> ADP + IDP | cytosol | - | WP_057181827.1 | -
Nucleoside-triphosphatase (ITP) | H2O + ITP => H+ + IDP + Phosphate | cytosol | 3.6.1.5 | WP_057182383.1 | -
Nucleoside triphosphate pyrophosphorylase (itp) | H2O + ITP => H+ + IMP + Diphosphate | cytosol | 3.6.1.8 | WP_057181640.1 | -
5'-nucleotidase (IMP) | H2O + IMP => Inosine + Phosphate | cytosol | 3.1.3.5 | WP_057179931.1 | -
Insosine kinase | ATP + Inosine => ADP + H+ + IMP | cytosol | 2.7.1.73 | WP_057181703.1 | -
Purine-nucleoside phosphorylase (Inosine) | Inosine + Phosphate <=> Hypoxanthine + Alpha-D-Ribose 1-phosphate | cytosol | 2.4.2.15 | WP_057181320.1 | -
Hypoxanthine dehydrogenase | H2O + Hypoxanthine + NAD+ => H+ + NADH + Xanthine | cytosol | 1.17.1.4 | WP_057179342.1 or (WP_057183220.1 and WP_057183222.1) | -
Purine-nucleoside phosphorylase (Xanthosine) | Phosphate + Xanthosine <=> Alpha-D-Ribose 1-phosphate + Xanthine | cytosol | 2.4.2.1 | WP_057181320.1 | -
Purine-nucleoside phosphorylase (Adenosine) | Adenosine + Phosphate <=> Adenine + Alpha-D-Ribose 1-phosphate | cytosol | 2.4.2.1 | WP_057181320.1 | -
Adenine deaminase | Adenine + H+ + H2O => Hypoxanthine + Ammonium | cytosol | 3.5.4.2 | WP_057179782.1 | -
Hypoxanthine phosphoribosyltransferase (Hypoxanthine) | Hypoxanthine + 5-Phospho-alpha-D-ribose 1-diphosphate => IMP + Diphosphate | cytosol | 2.4.2.8 | WP_057181375.1 or WP_057181793.1 | -
Purine-nucleoside phosphorylase (Deoxyinosine) | Deoxyinosine + Phosphate <=> 2-Deoxy-D-ribose 1-phosphate + Hypoxanthine | cytosol | 2.4.2.4 | WP_057181320.1 | -
Deoxyuridine phosphorylase | Deoxyuridine + Phosphate <=> 2-Deoxy-D-ribose 1-phosphate + Uracil | cytosol | 2.4.2.4 | WP_057181320.1 or WP_082606521.1 | -
Purine-nucleoside phosphorylase (Deoxyadenosine) | Deoxyadenosine + Phosphate <=> 2-Deoxy-D-ribose 1-phosphate + Adenine | cytosol | 2.4.2.1 | WP_057181320.1 | -
Purine-nucleoside phosphorylase (Deoxyguanosine) | Deoxyguanosine + Phosphate <=> 2-Deoxy-D-ribose 1-phosphate + Guanine | cytosol | 2.4.2.4 | WP_057181320.1 | -
Thymidine phosphorylase | Phosphate + Thymidine <=> 2-Deoxy-D-ribose 1-phosphate + Thymine | cytosol | 2.4.2.4 | WP_082606521.1 | -
Guanine deaminase | Guanine + H+ + H2O => Ammonium + Xanthine | cytosol | 3.5.4.3 | WP_057183236.1 | -
Xanthine dehydrogenase | H2O + NAD+ + Xanthine => H+ + NADH + Urate | cytosol | 1.17.1.4 | WP_057179342.1 or (WP_057183220.1 and WP_057183222.1) | -
Xanthine phosphoribosyltransferase | 5-Phospho-alpha-D-ribose 1-diphosphate + Xanthine => Diphosphate + Xanthosine 5'-phosphate | cytosol | 2.4.2.8 | WP_057181793.1 | -
5'-nucleotidase (XMP) | H2O + Xanthosine 5'-phosphate => Phosphate + Xanthosine | cytosol | 3.1.3.5 | WP_057179931.1 | -
Guanine phosphoribosyltransferase | Guanine + 5-Phospho-alpha-D-ribose 1-diphosphate => GMP + Diphosphate | cytosol | 2.4.2.8 | WP_057181375.1 or WP_057181793.1 | -
Guanylate kinase (GMP:ATP) | ATP + GMP <=> ADP + GDP | cytosol | 2.7.4.8 | WP_057183591.1 | -
5'-nucleotidase (GMP) | GMP + H2O => Guanosine + Phosphate | cytosol | 3.1.3.5 | WP_057179931.1 | -
Guanosine kinase | ATP + Guanosine => ADP + GMP + H+ | cytosol | 2.7.1.73 | WP_057181703.1 | -
Purine-nucleoside phosphorylase (Guanosine) | Guanosine + Phosphate <=> Guanine + Alpha-D-Ribose 1-phosphate | cytosol | 2.4.2.15 | WP_057181320.1 | -
Adenine phosphoribosyltransferase | Adenine + 5-Phospho-alpha-D-ribose 1-diphosphate => AMP + Diphosphate | cytosol | 2.4.2.8 | WP_057181683.1 | -
Cytosine deaminase | Cytosine + H+ + H2O => Ammonium + Uracil | cytosol | 3.5.4.1 | WP_057181642.1 | -
Cytidylate kinase (CMP) | ATP + CMP <=> ADP + CDP | cytosol | 2.7.4.25 | WP_057181088.1 | -
Nucleoside-diphosphate kinase (ATP:CDP) | ATP + CDP <=> ADP + CTP | cytosol | 2.7.4.6 | WP_057181827.1 or WP_057182207.1 | -
Nucleoside-triphosphatase (CTP) | CTP + H2O => CDP + H+ + Phosphate | cytosol | 3.6.1.5 | WP_057182383.1 | -
Ribonucleoside-diphosphate reductase (CDP) | CDP + Reduced thioredoxin => DCDP + H2O + Oxidized thioredoxin | cytosol | 1.17.4.1 | WP_057179277.1 or (WP_057181093.1 and WP_057181094.1) or (WP_057179277.1 and WP_057181093.1 and WP_057181094.1) or (WP_057181093.1 and WP_057181094.1 and WP_057181167.1) | -
Cytidylate kinase (dCMP) | ATP + DCMP <=> ADP + DCDP | cytosol | 2.7.4.25 | WP_057181088.1 | -
Nucleoside-diphosphate kinase (ATP:dCDP) | ATP + DCDP <=> ADP + DCTP | cytosol | 2.7.4.6 | WP_057181827.1 or WP_057182207.1 | -
DCTP deaminase | DCTP + H+ + H2O => DUTP + Ammonium | cytosol | 3.5.4.13 | WP_057180841.1 | -
Nucleoside-diphosphate kinase (ATP:dUDP) | ATP + DUDP <=> ADP + DUTP | cytosol | 2.7.4.6 | WP_057181827.1 or WP_057182207.1 | -
Nucleoside triphosphate pyrophosphorylase (dctp) | DCTP + H2O => DCMP + H+ + Diphosphate | cytosol | 3.6.1.65 | WP_057181906.1 | -
5'-nucleotidase (dCMP) | DCMP + H2O => Deoxycytidine + Phosphate | cytosol | 3.1.3.89 | WP_057179931.1 | -
Deoxycytidine deaminase | Deoxycytidine + H+ + H2O => Deoxyuridine + Ammonium | cytosol | 3.5.4.5 | WP_057181327.1 | -
Deoxyuridine kinase (ATP:Deoxyuridine) | ATP + Deoxyuridine => ADP + DUMP + H+ | cytosol | 2.7.1.21 | WP_057181326.1 | -
5'-nucleotidase (dUMP) | DUMP + H2O => Deoxyuridine + Phosphate | cytosol | 3.1.3.89 | WP_057179190.1 or WP_057179931.1 | -
Thymidylate synthase | DUMP + 5,10-Methylenetetrahydrofolate => 7,8-Dihydrofolate + DTMP | cytosol | 2.1.1.45 | WP_057179779.1 or WP_057181603.1 | -
DTMP kinase | ATP + DTMP <=> ADP + DTDP | cytosol | 2.7.4.9 | WP_057181123.1 | -
Nucleoside-diphosphate kinase (ATP:dTDP) | ATP + DTDP <=> ADP + DTTP | cytosol | 2.7.4.6 | WP_057181827.1 or WP_057182207.1 | -
Nucleoside triphosphate pyrophosphorylase (dttp) | DTTP + H2O => DTMP + H+ + Diphosphate | cytosol | 3.6.1.19 | WP_057181906.1 | -
5'-nucleotidase (dTMP) | DTMP + H2O => Phosphate + Thymidine | cytosol | 3.1.3.89 | WP_057179190.1 or WP_057179931.1 | -
Thymidine kinase (ATP:thymidine) | ATP + Thymidine => ADP + DTMP + H+ | cytosol | 2.7.1.21 | WP_057181326.1 | -
Uridylate kinase (dUMP) | ATP + DUMP <=> ADP + DUDP | cytosol | 2.7.4.9 | WP_057180276.1 | -
Nucleoside triphosphate pyrophosphorylase (ctp) | CTP + H2O => CMP + H+ + Diphosphate | cytosol | 3.6.1.8 | WP_057181906.1 | -
Ribonucleoside triphosphate reductase  CTP | CTP + Reduced thioredoxin => DCTP + H2O + Oxidized thioredoxin | cytosol | 1.17.4.2 | WP_057182757.1 or WP_082606397.1 | -
Diguanylate cyclase | 2 GTP => 2 Diphosphate + Cyclic diguanosine monophosphate | cytosol | - | WP_057179379.1 or WP_057179515.1 or WP_057179611.1 or WP_057179934.1 or WP_057180085.1 or WP_057180785.1 or WP_057181095.1 or WP_057182247.1 or WP_057182493.1 or WP_057183350.1 or WP_082606469.1 or WP_082606516.1 or WP_088568890.1 | -
GTP amine hydrolysis (spontaneous) | GTP + H+ + H2O => Ammonium + XTP | cytosol | - | none (spontaneous) | -
Nucleoside triphosphate pyrophosphorylase (xtp) | H2O + XTP => H+ + Diphosphate + Xanthosine 5'-phosphate | cytosol | 3.6.1.66 | WP_057181640.1 | -
Guanylate cyclase | GTP => 3',5'-Cyclic GMP + Diphosphate | cytosol | 4.6.1.2 | WP_082606522.1 | -
3',5'-cyclic-nucleotide phosphodiesterase | 3',5'-Cyclic GMP + H2O => GMP + H+ | cytosol | 3.1.4.35 | WP_057180005.1 | -
Linear diguanylate phosphodiesterase | H2O + 5-Phosphoguanylyl(3->5)guanosine => 2 GMP + H+ | cytosol | - | - | -
Nucleoside-diphosphate kinase (ATP:GDP) | ATP + GDP <=> ADP + GTP | cytosol | 2.7.4.6 | WP_057181827.1 or WP_057182207.1 | -
Nucleoside-diphosphate kinase (ATP:UDP) | ATP + UDP <=> ADP + UTP | cytosol | 2.7.4.6 | WP_057181827.1 or WP_057182207.1 | -
Nucleoside triphosphate pyrophosphorylase (utp) | H2O + UTP => H+ + Diphosphate + UMP | cytosol | 3.6.1.8 | WP_057181906.1 | -
5'-nucleotidase (UMP) | H2O + UMP => Phosphate + Uridine | cytosol | 3.1.3.5 | WP_057179190.1 or WP_057179931.1 | -
Uridine kinase (GTP:Uridine) | GTP + Uridine => GDP + H+ + UMP | cytosol | 2.7.1.48 | WP_057181323.1 | -
UMP kinase | ATP + UMP <=> ADP + UDP | cytosol | 2.7.4.4 | WP_057180276.1 or WP_057181088.1 | -
Ribonucleoside triphosphate reductase  UTP | Reduced thioredoxin + UTP => DUTP + H2O + Oxidized thioredoxin | cytosol | 1.17.4.2 | WP_057182757.1 or WP_082606397.1 | -
Nicotinate-nucleotide adenylyltransferase | ATP + H+ + Nicotinate D-ribonucleotide <=> Deamino-NAD+ + Diphosphate | cytosol | 2.7.7.18 | WP_057181392.1 | -
5'-nucleotidase (CMP) | CMP + H2O => Cytidine + Phosphate | cytosol | 3.1.3.91 | WP_057179931.1 | -
Cytidine deaminase | Cytidine + H+ + H2O => Ammonium + Uridine | cytosol | 3.5.4.5 | WP_057181327.1 | -
Cytidine kinase (GTP) | Cytidine + GTP => CMP + GDP + H+ | cytosol | 2.7.1.48 | WP_057181323.1 | -
5'-nucleotidase (AMP) | AMP + H2O => Adenosine + Phosphate | cytosol | 3.1.3.5 | WP_057179931.1 | -
Adenosine deaminase | Adenosine + H+ + H2O => Inosine + Ammonium | cytosol | 3.5.4.4 | WP_057179785.1 or WP_057181319.1 | -
Adenosine kinase | Adenosine + ATP => ADP + AMP + H+ | cytosol | 2.7.1.74 | WP_057181827.1 | -
Nucleoside-triphosphatase (GTP) | GTP + H2O => GDP + H+ + Phosphate | cytosol | 3.6.5.6 | WP_057182383.1 | -
Nucleoside triphosphate pyrophosphorylase (gtp) | GTP + H2O => GMP + H+ + Diphosphate | cytosol | 3.6.1.8 | WP_057181906.1 or WP_057182481.1 | -
Nucleoside triphosphate pyrophosphorylase (atp) | ATP + H2O => AMP + H+ + Diphosphate | cytosol | 3.6.1.8 | WP_057181906.1 | -
Nucleoside triphosphate tripolyhydrolase | GTP + H2O => Guanosine + Inorganic triphosphate | cytosol | - | WP_057181261.1 | -
Ribonucleoside-diphosphate reductase (ADP) | ADP + Reduced thioredoxin => DADP + H2O + Oxidized thioredoxin | cytosol | 1.17.4.1 | WP_057179277.1 or (WP_057181093.1 and WP_057181094.1) or (WP_057179277.1 and WP_057181093.1 and WP_057181094.1) or (WP_057181093.1 and WP_057181094.1 and WP_057181167.1) | -
Deoxyadenylate kinase | ATP + DAMP <=> ADP + DADP | cytosol | 2.7.4.3 | WP_057181827.1 or WP_057182080.1 | -
Nucleoside-diphosphate kinase (ATP:dADP) | ATP + DADP <=> ADP + DATP | cytosol | 2.7.4.6 | WP_057181827.1 or WP_057182207.1 | -
DATP amine hydrolysis (spontaneous) | DATP + H+ + H2O => DITP + Ammonium | cytosol | - | none (spontaneous) | -
Nucleoside triphosphate pyrophosphorylase (ditp) | DITP + H2O => DIMP + H+ + Diphosphate | cytosol | 3.6.1.66 | WP_057181640.1 | -
5'-nucleotidase (dIMP) | DIMP + H2O => Deoxyinosine + Phosphate | cytosol | - | WP_057179931.1 | -
Nucleoside triphosphate pyrophosphorylase (datp) | DATP + H2O => DAMP + H+ + Diphosphate | cytosol | 3.6.1.19 | WP_057181906.1 | -
5'-nucleotidase (dAMP) | DAMP + H2O => Deoxyadenosine + Phosphate | cytosol | 3.1.3.89 | WP_057179931.1 | -
Deoxyadenosine deaminase | Deoxyadenosine + H+ + H2O => Deoxyinosine + Ammonium | cytosol | 3.5.4.4 | WP_057179785.1 or WP_057181319.1 | -
Ribonucleoside-diphosphate reductase (GDP) | GDP + Reduced thioredoxin => DGDP + H2O + Oxidized thioredoxin | cytosol | 1.17.4.1 | WP_057179277.1 or (WP_057181093.1 and WP_057181094.1) or (WP_057179277.1 and WP_057181093.1 and WP_057181094.1) or (WP_057181093.1 and WP_057181094.1 and WP_057181167.1) | -
Deoxyguanylate kinase (dGMP:ATP) | ATP + DGMP <=> ADP + DGDP | cytosol | 2.7.4.8 | WP_057183591.1 | -
Nucleoside-diphosphate kinase (ATP:dGDP) | ATP + DGDP <=> ADP + DGTP | cytosol | 2.7.4.6 | WP_057181827.1 or WP_057182207.1 | -
Nucleoside triphosphate pyrophosphorylase (dgtp) | DGTP + H2O => DGMP + H+ + Diphosphate | cytosol | 3.6.1.19 | WP_057181906.1 or WP_057182481.1 | -
5'-nucleotidase (dGMP) | DGMP + H2O => Deoxyguanosine + Phosphate | cytosol | 3.1.3.89 | WP_057179931.1 | -
Nucleoside triphosphate tripolyhydrolase | DGTP + H2O => Deoxyguanosine + Inorganic triphosphate | cytosol | 3.1.5.1 | WP_057181261.1 | -
Ribonucleoside-diphosphate reductase (UDP) | Reduced thioredoxin + UDP => DUDP + H2O + Oxidized thioredoxin | cytosol | 1.17.4.1 | WP_057179277.1 or (WP_057181093.1 and WP_057181094.1) or (WP_057179277.1 and WP_057181093.1 and WP_057181094.1) or (WP_057181093.1 and WP_057181094.1 and WP_057181167.1) | -
Ribonucleoside triphosphate reductase  ATP | ATP + Reduced thioredoxin => DATP + H2O + Oxidized thioredoxin | cytosol | 1.17.4.2 | WP_057182757.1 or WP_082606397.1 | -
Ribonucleoside triphosphate reductase  GTP | GTP + Reduced thioredoxin => DGTP + H2O + Oxidized thioredoxin | cytosol | 1.17.4.2 | WP_057182757.1 or WP_082606397.1 | -

Genes: WP_057179785.1, WP_057181319.1, WP_057179782.1, WP_057181827.1, WP_057179251.1, WP_082606522.1, WP_057181683.1, WP_057182574.1, WP_057181893.1, WP_057181642.1, WP_057181327.1, WP_057181323.1, WP_057181088.1, WP_057182080.1, WP_057180841.1, WP_057183591.1, WP_057179379.1, WP_057179515.1, WP_057179611.1, WP_057179934.1, WP_057180085.1, WP_057180785.1, WP_057181095.1, WP_057182247.1, WP_057182493.1, WP_057183350.1, WP_082606469.1, WP_082606516.1, WP_088568890.1, WP_057181123.1, WP_057181326.1, WP_057181320.1, WP_082606521.1, WP_057181703.1, WP_057183236.1, WP_057181375.1, WP_057181793.1, WP_057179342.1, WP_057183220.1, WP_057183222.1, WP_057182207.1, WP_057181392.1, WP_057179190.1, WP_057179931.1, WP_057182383.1, WP_057181906.1, WP_057182481.1, WP_057181640.1, WP_057181261.1, WP_057180005.1, WP_057182370.1, WP_057179277.1, WP_057181093.1, WP_057181094.1, WP_057181167.1, WP_057182757.1, WP_082606397.1, WP_057179779.1, WP_057181603.1, WP_057180276.1

Subsystem: Nucleotide Salvage Pathway